Organism: Oropetium thomaeum
Source: MapMan bin assignment (PLAZA 5.0)

Genes assigned to this bin (1):
- Ot_Chr7_g10371

MapMan bin: Chromatin organisation > post-translational histone modification > histone acetylation > NuA4 histone acetyltransferase complex > assembly platform > assembly platform component TRA1
Identifier: 12.3.1.1.2.2
Parent bin: Chromatin organisation > post-translational histone modification > histone acetylation > NuA4 histone acetyltransferase complex > assembly platform
